L-kynurenine degradation in Streptomyces antimycoticus

Class: Amino-acid degradation. Proteins placed by automatic annotation (unreviewed entries).

Sub-pathway: L-alanine and anthranilate from L-kynurenine
Step 1 of 1: kynureninase (EC 3.7.1.3). Genes: kynU (SANT12839_051570, A0A4D4K5M8)
  L-kynurenine + H2O = anthranilate + L-alanine + H(+) [RHEA:16813]
  3-hydroxy-L-kynurenine + H2O = 3-hydroxyanthranilate + L-alanine + H(+) [RHEA:25143]
